Ubiquinone biosynthesis in Oryzias latipes

Class: Cofactor biosynthesis. Proteins placed by automatic annotation (unreviewed entries).

Member: 2-methoxy-6-polyprenyl-1,4-benzoquinol methylase (EC 2.1.1.201). Genes: COQ5 (H2L6P5)
  a 2-methoxy-6-(all-trans-polyprenyl)benzene-1,4-diol + S-adenosyl-L-methionine = a 5-methoxy-2-methyl-3-(all-trans-polyprenyl)benzene-1,4-diol + S-adenosyl-L-homocysteine + H(+) [RHEA:28286]
Member: 3-demethylubiquinol 3-O-methyltransferase (EC 2.1.1.64); polyprenyldihydroxybenzoate methyltransferase (EC 2.1.1.114). Genes: COQ3 (A0A3B3HNE1)
  a 3-demethylubiquinol + S-adenosyl-L-methionine = a ubiquinol + S-adenosyl-L-homocysteine + H(+) [RHEA:44380]
  a 3-demethylubiquinone + S-adenosyl-L-methionine = a ubiquinone + S-adenosyl-L-homocysteine [RHEA:81215]
  a 3,4-dihydroxy-5-(all-trans-polyprenyl)benzoate + S-adenosyl-L-methionine = a 4-hydroxy-3-methoxy-5-(all-trans-polyprenyl)benzoate + S-adenosyl-L-homocysteine + H(+) [RHEA:44452]
Member: 4-hydroxybenzoate polyprenyltransferase (EC 2.5.1.39). Genes: COQ2 (H2L7W7)
  an all-trans-polyprenyl diphosphate + 4-hydroxybenzoate = a 4-hydroxy-3-(all-trans-polyprenyl)benzoate + diphosphate [RHEA:44504]
  all-trans-decaprenyl diphosphate + 4-hydroxybenzoate = 4-hydroxy-3-(all-trans-decaprenyl)benzoate + diphosphate [RHEA:44564]
  all-trans-nonaprenyl diphosphate + 4-hydroxybenzoate = 4-hydroxy-3-(all-trans-nonaprenyl)benzoate + diphosphate [RHEA:17709]
Member: 4-hydroxybenzoate polyprenyltransferase (EC 2.5.1.39). Genes: ubiad1 (H2L381)
  all-trans-decaprenyl diphosphate + 4-hydroxybenzoate = 4-hydroxy-3-(all-trans-decaprenyl)benzoate + diphosphate [RHEA:44564]
  menadiol + (2E,6E,10E)-geranylgeranyl diphosphate = menaquinol-4 + diphosphate [RHEA:74083]
Member: 3-demethoxyubiquinol 3-hydroxylase (EC 1.14.99.60). Genes: COQ7 (H2MDX1)
  a 5-methoxy-2-methyl-3-(all-trans-polyprenyl)benzene-1,4-diol + AH2 + O2 = a 3-demethylubiquinol + A + H2O [RHEA:50908]
Member: 4-hydroxy-3-methoxy-5-polyprenylbenzoate decarboxylase (EC 4.1.1.130). Genes: COQ4 (H2LSD5)
  a 4-hydroxy-3-methoxy-5-(all-trans-polyprenyl)benzoate + H(+) = a 2-methoxy-6-(all-trans-polyprenyl)phenol + CO2 [RHEA:81179]
Member: 2-methoxy-6-polyprenylphenol 4-hydroxylase (EC 1.14.15.46); 4-hydroxy-3-polyprenylbenzoate 5-hydroxylase (EC 1.14.15.45). Genes: COQ6 (H2MNR9)
  a 2-methoxy-6-(all-trans-polyprenyl)phenol + 2 reduced [2Fe-2S]-[ferredoxin] + O2 + 2 H(+) = a 2-methoxy-6-(all-trans-polyprenyl)benzene-1,4-diol + 2 oxidized [2Fe-2S]-[ferredoxin] + H2O [RHEA:81183]
  a 4-hydroxy-3-(all-trans-polyprenyl)benzoate + 2 reduced [2Fe-2S]-[ferredoxin] + O2 + 2 H(+) = a 3,4-dihydroxy-5-(all-trans-polyprenyl)benzoate + 2 oxidized [2Fe-2S]-[ferredoxin] + H2O [RHEA:81195]
Other members. Genes: coq9 (H2MJR8), coq8aa (H2MRR3)
